Coenzyme A biosynthesis in Ancrocorticia populi

Class: Cofactor biosynthesis. Proteins placed by automatic annotation (unreviewed entries).

Sub-pathway: CoA from (R)-pantothenate
Step 1 of 5: pantothenate kinase (EC 2.7.1.33). Genes: coaA (DD236_03650, A0A2V1KAK6)
  (R)-pantothenate + ATP = (R)-4'-phosphopantothenate + ADP + H(+) [RHEA:16373]
Step 3 of 5: phosphopantothenoylcysteine decarboxylase (EC 4.1.1.36); phosphopantothenate--cysteine ligase (CTP) (EC 6.3.2.5). Genes: coaBC (DD236_05900, A0A2V1KA91)
  N-[(R)-4-phosphopantothenoyl]-L-cysteine + H(+) = (R)-4'-phosphopantetheine + CO2 [RHEA:16793]
  (R)-4'-phosphopantothenate + L-cysteine + CTP = N-[(R)-4-phosphopantothenoyl]-L-cysteine + CMP + diphosphate + H(+) [RHEA:19397]
Step 4 of 5: pantetheine-phosphate adenylyltransferase (EC 2.7.7.3). Genes: coaD (DD236_04850, A0A2V1K9A8)
  (R)-4'-phosphopantetheine + ATP + H(+) = 3'-dephospho-CoA + diphosphate [RHEA:19801]
Step 5 of 5: dephospho-CoA kinase (EC 2.7.1.24). Genes: coaE (DD236_05445, A0A2V1KAQ6)
  3'-dephospho-CoA + ATP = ADP + CoA + H(+) [RHEA:18245]
